Glycerophospholipid metabolism in Labrenzia alexandrii DFL 11
Subsystem of EMBL GEMs Labrenzia alexandrii DFL 11, a genome-scale metabolic model of Labrenzia alexandrii DFL 11. It holds 135 reactions and 20 genes.
The model file names no subsystems; reactions are grouped by the subsystem or pathway that their identifiers have in BiGG, VMH, KEGG or MetaCyc, so a group may be only a fragment of its pathway.

1. Acyl-(acyl carrier protein):phosphate acyltransferase (C12:0)
   Dodecanoyl-ACP (n-C12:0ACP) + H+ + Phosphate => Acyl carrier protein + Dodecanoly-phosphate (n-C12:0)  (cytosol)
   Genes: WP_008195827.1 or (WP_008194310.1 and WP_008195827.1)

2. Acyl-phosphate:glycerol-3-phosphate acyltransferase (C12:0)
   Dodecanoly-phosphate (n-C12:0) + Glycerol 3-phosphate => 1-dodecanoyl-sn-glycerol 3-phosphate + H+ + Phosphate  (cytosol)
   Genes: WP_008197322.1

3. 1-tetradecanoyl-sn-glycerol 3-phosphate O-acyltransferase (n-C12:0), EC 2.3.1.51
   1-dodecanoyl-sn-glycerol 3-phosphate + Dodecanoyl-ACP (n-C12:0ACP) => Acyl carrier protein + 1,2-didodecanoyl-sn-glycerol 3-phosphate  (cytosol)

4. CDP-diacylglycerol synthetase (n-C12:0), EC 2.7.7.41
   CTP + H+ + 1,2-didodecanoyl-sn-glycerol 3-phosphate => CDP-1,2-didodecanoylglycerol + Diphosphate  (cytosol)
   Genes: WP_008190341.1 or WP_008191279.1

5. Phosphatidylglycerol synthase (n-C12:0), EC 2.7.8.5
   CDP-1,2-didodecanoylglycerol + Glycerol 3-phosphate => CMP + H+ + Phosphatidylglycerophosphate (didodecanoyl, n-C12:0)  (cytosol)
   Genes: WP_040452403.1

6. Phosphatidylserine syntase (n-C12:0), EC 2.7.8.8
   CDP-1,2-didodecanoylglycerol + L-Serine => CMP + H+ + Phosphatidylserine (didodecanoyl, n-C12:0)  (cytosol)

7. Phosphatidylserine decarboxylase (n-C12:0), EC 4.1.1.65
   H+ + Phosphatidylserine (didodecanoyl, n-C12:0) => CO2 + Phosphatidylethanolamine (didodecanoyl, n-C12:0)  (cytosol)
   Genes: WP_008191699.1

8. Phosphatidate phosphatase (n-C12:0)
   H2O + 1,2-didodecanoyl-sn-glycerol 3-phosphate => 1,2-Diacyl-sn-glycerol (didodecanoyl, n-C12:0) + Phosphate  (cytosol)

9. Diacylglycerol kinase (n-C12:0)
   1,2-Diacyl-sn-glycerol (didodecanoyl, n-C12:0) + ATP => ADP + H+ + 1,2-didodecanoyl-sn-glycerol 3-phosphate  (cytosol)
   Genes: WP_008191469.1

10. Acylphosphatase (C12:0)
   Dodecanoly-phosphate (n-C12:0) + H2O => Dodecanoate (n-C12:0) + 2 H+ + Phosphate  (cytosol)
   Genes: WP_008195970.1

11. 2-acyl-glycerophospho-glycerol acyltransferase (n-C12:0)
   2-Acyl-sn-glycero-3-phosphoglycerol (n-C12:0) + ATP + Dodecanoate (n-C12:0) => AMP + Phosphatidylglycerol (didodecanoyl, n-C12:0) + Diphosphate  (cytosol)
   Genes: WP_008189360.1

12. Acyl-(acyl carrier protein):phosphate acyltransferase (C14:0)
   H+ + Myristoyl-ACP (n-C14:0ACP) + Phosphate => Acyl carrier protein + Tetradecanoyl-phosphate (n-C14:0)  (cytosol)
   Genes: WP_008195827.1 or (WP_008194310.1 and WP_008195827.1)

13. Acyl-phosphate:glycerol-3-phosphate acyltransferase (C14:0)
   Glycerol 3-phosphate + Tetradecanoyl-phosphate (n-C14:0) => 1-tetradecanoyl-sn-glycerol 3-phosphate + H+ + Phosphate  (cytosol)
   Genes: WP_008197322.1

14. 1-tetradecanoyl-sn-glycerol 3-phosphate O-acyltransferase (n-C14:0), EC 2.3.1.51
   1-tetradecanoyl-sn-glycerol 3-phosphate + Myristoyl-ACP (n-C14:0ACP) => Acyl carrier protein + 1,2-ditetradecanoyl-sn-glycerol 3-phosphate  (cytosol)

15. CDP-diacylglycerol synthetase (n-C14:0), EC 2.7.7.41
   CTP + H+ + 1,2-ditetradecanoyl-sn-glycerol 3-phosphate => CDP-1,2-ditetradecanoylglycerol + Diphosphate  (cytosol)
   Genes: WP_008190341.1

16. Phosphatidylglycerol synthase (n-C14:0)
   CDP-1,2-ditetradecanoylglycerol + Glycerol 3-phosphate => CMP + H+ + Phosphatidylglycerophosphate (ditetradecanoyl, n-C14:0)  (cytosol)
   Genes: WP_040452403.1

17. Phosphatidylserine syntase (n-C14:0)
   CDP-1,2-ditetradecanoylglycerol + L-Serine => CMP + H+ + Phosphatidylserine (ditetradecanoyl, n-C14:0)  (cytosol)

18. Phosphatidylserine decarboxylase (n-C14:0)
   H+ + Phosphatidylserine (ditetradecanoyl, n-C14:0) => CO2 + Phosphatidylethanolamine (ditetradecanoyl, n-C14:0)  (cytosol)
   Genes: WP_008191699.1

19. Phosphatidate phosphatase (n-C14:0)
   H2O + 1,2-ditetradecanoyl-sn-glycerol 3-phosphate => 1,2-Diacyl-sn-glycerol (ditetradecanoyl, n-C14:0) + Phosphate  (cytosol)

20. Diacylglycerol kinase (n-C14:0)
   1,2-Diacyl-sn-glycerol (ditetradecanoyl, n-C14:0) + ATP => ADP + H+ + 1,2-ditetradecanoyl-sn-glycerol 3-phosphate  (cytosol)
   Genes: WP_008191469.1

21. Acylphosphatase (C14:0)
   H2O + Tetradecanoyl-phosphate (n-C14:0) => 2 H+ + Phosphate + Tetradecanoate (n-C14:0)  (cytosol)
   Genes: WP_008195970.1

22. 2-acyl-glycerophospho-glycerol acyltransferase (n-C14:0)
   2-Acyl-sn-glycero-3-phosphoglycerol (n-C14:0) + ATP + Tetradecanoate (n-C14:0) => AMP + Phosphatidylglycerol (ditetradecanoyl, n-C14:0) + Diphosphate  (cytosol)
   Genes: WP_008189360.1

23. Acyl-(acyl carrier protein):phosphate acyltransferase (C14:1)
   H+ + Phosphate + Cis-tetradec-7-enoyl-[acyl-carrier protein] (n-C14:1) => Acyl carrier protein + Tetradecanoyl-phosphate (n-C14:1)  (cytosol)
   Genes: WP_008195827.1 or (WP_008194310.1 and WP_008195827.1)

24. Acyl-phosphate:glycerol-3-phosphate acyltransferase (C14:1)
   Glycerol 3-phosphate + Tetradecanoyl-phosphate (n-C14:1) => 1-tetradec-7-enoyl-sn-glycerol 3-phosphate + H+ + Phosphate  (cytosol)
   Genes: WP_008197322.1

25. 1-tetradec-7-enoyl-sn-glycerol 3-phosphate O-acyltransferase (n-C14:1), EC 2.3.1.51
   1-tetradec-7-enoyl-sn-glycerol 3-phosphate + Cis-tetradec-7-enoyl-[acyl-carrier protein] (n-C14:1) => Acyl carrier protein + 1,2-ditetradec-7-enoyl-sn-glycerol 3-phosphate  (cytosol)

26. CDP-diacylglycerol synthetase (n-C14:1), EC 2.7.7.41
   CTP + H+ + 1,2-ditetradec-7-enoyl-sn-glycerol 3-phosphate => CDP-1,2-ditetradec-7-enoylglycerol + Diphosphate  (cytosol)
   Genes: WP_008190341.1

27. Phosphatidylglycerol synthase (n-C14:1)
   CDP-1,2-ditetradec-7-enoylglycerol + Glycerol 3-phosphate => CMP + H+ + Phosphatidylglycerophosphate (ditetradec-7-enoyl, n-C14:1)  (cytosol)
   Genes: WP_040452403.1

28. Acylphosphatase (C14:1)
   H2O + Tetradecanoyl-phosphate (n-C14:1) => 2 H+ + Phosphate + Tetradecenoate (n-C14:1)  (cytosol)
   Genes: WP_008195970.1

29. 2-acyl-glycerophospho-ethanolamine acyltransferase (n-C14:1)
   2-Acyl-sn-glycero-3-phosphoethanolamine (n-C14:1) + ATP + Tetradecenoate (n-C14:1) => AMP + Phosphatidylethanolamine (ditetradec-7-enoyl, n-C14:1) + Diphosphate  (cytosol)
   Genes: WP_008189360.1

30. 2-acyl-glycerophospho-glycerol acyltransferase (n-C14:1)
   2-Acyl-sn-glycero-3-phosphoglycerol (n-C14:1) + ATP + Tetradecenoate (n-C14:1) => AMP + Phosphatidylglycerol (ditetradec-7-enoyl, n-C14:1) + Diphosphate  (cytosol)
   Genes: WP_008189360.1

31. Acyl-(acyl carrier protein):phosphate acyltransferase (C16:0)
   H+ + Palmitoyl-ACP (n-C16:0ACP) + Phosphate => Acyl carrier protein + Hexadecanoyl-phosphate (n-C16:0)  (cytosol)
   Genes: WP_008195827.1 or (WP_008194310.1 and WP_008195827.1)

32. Acyl-phosphate:glycerol-3-phosphate acyltransferase (C16:0)
   Glycerol 3-phosphate + Hexadecanoyl-phosphate (n-C16:0) => 1-hexadecanoyl-sn-glycerol 3-phosphate + H+ + Phosphate  (cytosol)
   Genes: WP_008197322.1

33. 1-hexadecanoyl-sn-glycerol 3-phosphate O-acyltransferase (n-C16:0), EC 2.3.1.51
   1-hexadecanoyl-sn-glycerol 3-phosphate + Palmitoyl-ACP (n-C16:0ACP) => Acyl carrier protein + 1,2-dihexadecanoyl-sn-glycerol 3-phosphate  (cytosol)

34. CDP-diacylglycerol synthetase (n-C16:0), EC 2.7.7.41
   CTP + H+ + 1,2-dihexadecanoyl-sn-glycerol 3-phosphate => CDP-1,2-dihexadecanoylglycerol + Diphosphate  (cytosol)
   Genes: WP_008190341.1 or WP_008191279.1

35. Phosphatidylglycerol synthase (n-C16:0), EC 2.7.8.5
   CDP-1,2-dihexadecanoylglycerol + Glycerol 3-phosphate => CMP + H+ + Phosphatidylglycerophosphate (dihexadecanoyl, n-C16:0)  (cytosol)
   Genes: WP_040452403.1

36. Phosphatidylserine syntase (n-C16:0), EC 2.7.8.8
   CDP-1,2-dihexadecanoylglycerol + L-Serine => CMP + H+ + Phosphatidylserine (dihexadecanoyl, n-C16:0)  (cytosol)
   Genes: WP_008193244.1

37. Phosphatidylserine decarboxylase (n-C16:0), EC 4.1.1.65
   H+ + Phosphatidylserine (dihexadecanoyl, n-C16:0) => CO2 + Phosphatidylethanolamine (dihexadecanoyl, n-C16:0)  (cytosol)
   Genes: WP_008191699.1

38. Phosphatidate phosphatase (n-C16:0), EC 3.1.3.4
   H2O + 1,2-dihexadecanoyl-sn-glycerol 3-phosphate => 1,2-Diacyl-sn-glycerol (dihexadecanoyl, n-C16:0) + Phosphate  (cytosol)

39. Diacylglycerol kinase (n-C16:0), EC 2.7.1.107
   1,2-Diacyl-sn-glycerol (dihexadecanoyl, n-C16:0) + ATP => ADP + H+ + 1,2-dihexadecanoyl-sn-glycerol 3-phosphate  (cytosol)
   Genes: WP_008191469.1

40. Acylphosphatase (C16:0)
   H2O + Hexadecanoyl-phosphate (n-C16:0) => 2 H+ + Hexadecanoate (n-C16:0) + Phosphate  (cytosol)
   Genes: WP_008195970.1

41. 2-acyl-glycerophospho-glycerol acyltransferase (n-C16:0)
   2-Acyl-sn-glycero-3-phosphoglycerol (n-C16:0) + ATP + Hexadecanoate (n-C16:0) => AMP + Phosphatidylglycerol (dihexadecanoyl, n-C16:0) + Diphosphate  (cytosol)
   Genes: WP_008189360.1

42. Acyl-(acyl carrier protein):phosphate acyltransferase (C16:1)
   H+ + Cis-hexadec-9-enoyl-[acyl-carrier protein] (n-C16:1) + Phosphate => Acyl carrier protein + Hexadecanoyl-phosphate (n-C16:1)  (cytosol)
   Genes: WP_008195827.1 or (WP_008194310.1 and WP_008195827.1)

43. Acyl-phosphate:glycerol-3-phosphate acyltransferase (C16:1)
   Glycerol 3-phosphate + Hexadecanoyl-phosphate (n-C16:1) => 1-hexadec-9-enoyl-sn-glycerol 3-phosphate + H+ + Phosphate  (cytosol)
   Genes: WP_008197322.1

44. 1-hexadec-7-enoyl-sn-glycerol 3-phosphate O-acyltransferase (n-C16:1), EC 2.3.1.51
   1-hexadec-9-enoyl-sn-glycerol 3-phosphate + Cis-hexadec-9-enoyl-[acyl-carrier protein] (n-C16:1) => Acyl carrier protein + 1,2-dihexadec-9-enoyl-sn-glycerol 3-phosphate  (cytosol)

45. CDP-diacylglycerol synthetase (n-C16:1), EC 2.7.7.41
   CTP + H+ + 1,2-dihexadec-9-enoyl-sn-glycerol 3-phosphate => CDP-1,2-dihexadec-9-enoylglycerol + Diphosphate  (cytosol)
   Genes: WP_008190341.1 or WP_008191279.1

46. Phosphatidylglycerol synthase (n-C16:1), EC 2.7.8.5
   CDP-1,2-dihexadec-9-enoylglycerol + Glycerol 3-phosphate => CMP + H+ + Phosphatidylglycerophosphate (dihexadec-9-enoyl, n-C16:1)  (cytosol)
   Genes: WP_040452403.1

47. Phosphatidylserine syntase (n-C16:1), EC 2.7.8.8
   CDP-1,2-dihexadec-9-enoylglycerol + L-Serine => CMP + H+ + Phosphatidylserine (dihexadec-9-enoyl, n-C16:1)  (cytosol)

48. Phosphatidylserine decarboxylase (n-C16:1), EC 4.1.1.65
   H+ + Phosphatidylserine (dihexadec-9-enoyl, n-C16:1) => CO2 + Phosphatidylethanolamine (dihexadec-9enoyl, n-C16:1)  (cytosol)
   Genes: WP_008191699.1

49. Phosphatidate phosphatase (n-C16:1)
   H2O + 1,2-dihexadec-9-enoyl-sn-glycerol 3-phosphate => 1,2-Diacyl-sn-glycerol (dihexadec-9-enoyl, n-C16:1) + Phosphate  (cytosol)

50. Diacylglycerol kinase (n-C16:1)
   1,2-Diacyl-sn-glycerol (dihexadec-9-enoyl, n-C16:1) + ATP => ADP + H+ + 1,2-dihexadec-9-enoyl-sn-glycerol 3-phosphate  (cytosol)
   Genes: WP_008191469.1

51. Acylphosphatase (C16:1)
   H2O + Hexadecanoyl-phosphate (n-C16:1) => 2 H+ + Hexadecenoate (n-C16:1) + Phosphate  (cytosol)
   Genes: WP_008195970.1

52. 2-acyl-glycerophospho-glycerol acyltransferase (n-C16:1)
   2-Acyl-sn-glycero-3-phosphoglycerol (n-C16:1) + ATP + Hexadecenoate (n-C16:1) => AMP + Phosphatidylglycerol (dihexadec-9-enoyl, n-C16:1) + Diphosphate  (cytosol)
   Genes: WP_008189360.1

53. Acyl-(acyl carrier protein):phosphate acyltransferase (C18:0)
   H+ + Octadecanoyl-ACP (n-C18:0ACP) + Phosphate => Acyl carrier protein + Octadecanoyl-phosphate (n-C18:0)  (cytosol)
   Genes: WP_008195827.1 or (WP_008194310.1 and WP_008195827.1)

54. Acyl-phosphate:glycerol-3-phosphate acyltransferase (C18:0)
   Glycerol 3-phosphate + Octadecanoyl-phosphate (n-C18:0) => 1-octadecanoyl-sn-glycerol 3-phosphate + H+ + Phosphate  (cytosol)
   Genes: WP_008197322.1

55. 1-octadecanoyl-sn-glycerol 3-phosphate O-acyltransferase (n-C18:0), EC 2.3.1.51
   1-octadecanoyl-sn-glycerol 3-phosphate + Octadecanoyl-ACP (n-C18:0ACP) => Acyl carrier protein + 1,2-dioctadecanoyl-sn-glycerol 3-phosphate  (cytosol)

56. CDP-diacylglycerol synthetase (n-C18:0), EC 2.7.7.41
   CTP + H+ + 1,2-dioctadecanoyl-sn-glycerol 3-phosphate => CDP-1,2-dioctadecanoylglycerol + Diphosphate  (cytosol)
   Genes: WP_008190341.1 or WP_008191279.1

57. Phosphatidylglycerol synthase (n-C18:0), EC 2.7.8.5
   CDP-1,2-dioctadecanoylglycerol + Glycerol 3-phosphate => CMP + H+ + Phosphatidylglycerophosphate (dioctadecanoyl, n-C18:0)  (cytosol)
   Genes: WP_040452403.1

58. Phosphatidylserine syntase (n-C18:0), EC 2.7.8.8
   CDP-1,2-dioctadecanoylglycerol + L-Serine => CMP + H+ + Phosphatidylserine (dioctadecanoyl, n-C18:0)  (cytosol)
   Genes: WP_008193244.1

59. Phosphatidylserine decarboxylase (n-C18:0), EC 4.1.1.65
   H+ + Phosphatidylserine (dioctadecanoyl, n-C18:0) => CO2 + Phosphatidylethanolamine (dioctadecanoyl, n-C18:0)  (cytosol)
   Genes: WP_008191699.1

60. Phosphatidate phosphatase (n-C18:0)
   H2O + 1,2-dioctadecanoyl-sn-glycerol 3-phosphate => 1,2-Diacyl-sn-glycerol (dioctadecanoyl, n-C18:0) + Phosphate  (cytosol)

61. Diacylglycerol kinase (n-C18:0)
   1,2-Diacyl-sn-glycerol (dioctadecanoyl, n-C18:0) + ATP => ADP + H+ + 1,2-dioctadecanoyl-sn-glycerol 3-phosphate  (cytosol)
   Genes: WP_008191469.1

62. Acylphosphatase (C18:0)
   H2O + Octadecanoyl-phosphate (n-C18:0) => 2 H+ + Octadecanoate (n-C18:0) + Phosphate  (cytosol)
   Genes: WP_008195970.1

63. 2-acyl-glycerophospho-ethanolamine acyltransferase (n-C18:0), EC 2.3.1.40
   2-Acyl-sn-glycero-3-phosphoethanolamine (n-C18:0) + ATP + Octadecanoate (n-C18:0) => AMP + Phosphatidylethanolamine (dioctadecanoyl, n-C18:0) + Diphosphate  (cytosol)
   Genes: WP_008189360.1

64. 2-acyl-glycerophospho-glycerol acyltransferase (n-C18:0)
   2-Acyl-sn-glycero-3-phosphoglycerol (n-C18:0) + ATP + Octadecanoate (n-C18:0) => AMP + Phosphatidylglycerol (dioctadecanoyl, n-C18:0) + Diphosphate  (cytosol)
   Genes: WP_008189360.1

65. Acyl-(acyl carrier protein):phosphate acyltransferase (C18:1)
   H+ + Cis-octadec-11-enoyl-[acyl-carrier protein] (n-C18:1) + Phosphate => Acyl carrier protein + Octadecanoyl-phosphate (n-C18:1)  (cytosol)
   Genes: WP_008195827.1 or (WP_008194310.1 and WP_008195827.1)

66. Acyl-phosphate:glycerol-3-phosphate acyltransferase (C18:1)
   Glycerol 3-phosphate + Octadecanoyl-phosphate (n-C18:1) => 1-octadec-11-enoyl-sn-glycerol 3-phosphate + H+ + Phosphate  (cytosol)
   Genes: WP_008197322.1

67. 1-octadec-7-enoyl-sn-glycerol 3-phosphate O-acyltransferase (n-C18:1), EC 2.3.1.51
   1-octadec-11-enoyl-sn-glycerol 3-phosphate + Cis-octadec-11-enoyl-[acyl-carrier protein] (n-C18:1) => Acyl carrier protein + 1,2-dioctadec-11-enoyl-sn-glycerol 3-phosphate  (cytosol)

68. CDP-diacylglycerol synthetase (n-C18:1), EC 2.7.7.41
   CTP + H+ + 1,2-dioctadec-11-enoyl-sn-glycerol 3-phosphate => CDP-1,2-dioctadec-11-enoylglycerol + Diphosphate  (cytosol)
   Genes: WP_008190341.1 or WP_008191279.1

69. Phosphatidylglycerol synthase (n-C18:1), EC 2.7.8.5
   CDP-1,2-dioctadec-11-enoylglycerol + Glycerol 3-phosphate => CMP + H+ + Phosphatidylglycerophosphate (dioctadec-11-enoyl, n-C18:1)  (cytosol)
   Genes: WP_040452403.1

70. Phosphatidylglycerol phosphate phosphatase (n-C18:1), EC 3.1.3.27
   H2O + Phosphatidylglycerophosphate (dioctadec-11-enoyl, n-C18:1) => Phosphatidylglycerol (dioctadec-11-enoyl, n-C18:1) + Phosphate  (cytosol)

71. Phosphatidylserine syntase (n-C18:1), EC 2.7.8.8
   CDP-1,2-dioctadec-11-enoylglycerol + L-Serine => CMP + H+ + Phosphatidylserine (dioctadec-11-enoyl, n-C18:1)  (cytosol)

72. Phosphatidylserine decarboxylase (n-C18:1), EC 4.1.1.65
   H+ + Phosphatidylserine (dioctadec-11-enoyl, n-C18:1) => CO2 + Phosphatidylethanolamine (dioctadec-11-enoyl, n-C18:1)  (cytosol)
   Genes: WP_008191699.1

73. Acylphosphatase (C18:1)
   H2O + Octadecanoyl-phosphate (n-C18:1) => 2 H+ + Octadecenoate (n-C18:1) + Phosphate  (cytosol)
   Genes: WP_008195970.1

74. Diacylglycerol kinase (n-C14:1)
   1,2-Diacyl-sn-glycerol (ditetradec-7-enoyl, n-C14:1) + ATP => ADP + H+ + 1,2-ditetradec-7-enoyl-sn-glycerol 3-phosphate  (cytosol)
   Genes: WP_008191469.1

75. Glycerophosphodiester phosphodiesterase (Glycerophosphocholine), EC 3.1.4.46
   Sn-Glycero-3-phosphocholine + H2O => Choline + Glycerol 3-phosphate + H+  (cytosol)
   Genes: WP_008189216.1 or WP_008193196.1

76. Glycerol-3-phosphate dehydrogenase (NAD), EC 1.1.1.94
   Glycerol 3-phosphate + Nicotinamide adenine dinucleotide <=> Dihydroxyacetone phosphate + H+ + Nicotinamide adenine dinucleotide - reduced  (cytosol)
   Genes: WP_008195662.1 or WP_008195794.1

77. Glycerol-3-phosphate dehydrogenase (NADP), EC 1.1.1.94
   Dihydroxyacetone phosphate + H+ + Nicotinamide adenine dinucleotide phosphate - reduced => Glycerol 3-phosphate + Nicotinamide adenine dinucleotide phosphate  (cytosol)
   Genes: WP_008195662.1

78. Glycerophosphodiester phosphodiesterase (Glycerophosphoserine), EC 3.1.4.46
   Glycerophosphoserine + H2O => Glycerol 3-phosphate + H+ + L-Serine  (cytosol)
   Genes: WP_008189216.1 or WP_008193196.1

79. Glycerophosphodiester phosphodiesterase (Glycerophosphoinositol), EC 3.1.4.44
   Sn-Glycero-3-phospho-1-inositol + H2O => Glycerol 3-phosphate + H+ + Myo-Inositol  (cytosol)
   Genes: WP_008189216.1 or WP_008193196.1

80. Lysophospholipase L2 (2-acylglycerophosphoethanolamine, n-C18:0), EC 3.1.1.5
   2-Acyl-sn-glycero-3-phosphoethanolamine (n-C18:0) + H2O => Sn-Glycero-3-phosphoethanolamine + H+ + Octadecanoate (n-C18:0)  (cytosol)
   Genes: WP_008194915.1 or WP_040450771.1

81. Glycerophosphodiester phosphodiesterase (Glycerophosphoethanolamine), EC 3.1.4.46
   Sn-Glycero-3-phosphoethanolamine + H2O => Ethanolamine + Glycerol 3-phosphate + H+  (cytosol)
   Genes: WP_008189216.1 or WP_008192519.1 or WP_008193196.1

82. Lysophospholipase L2 (2-acylglycerophosphoglycerol, n-C14:0)
   2-Acyl-sn-glycero-3-phosphoglycerol (n-C14:0) + H2O => Glycerophosphoglycerol + H+ + Tetradecanoate (n-C14:0)  (cytosol)
   Genes: WP_008194915.1

83. Glycerophosphodiester phosphodiesterase (Glycerophosphoglycerol), EC 3.1.4.46
   Glycerophosphoglycerol + H2O => Glycerol + Glycerol 3-phosphate + H+  (cytosol)
   Genes: WP_008189216.1 or WP_008193196.1

84. Lysophospholipase L2 (2-acylglycerophosphoglycerol, n-C14:1)
   2-Acyl-sn-glycero-3-phosphoglycerol (n-C14:1) + H2O => Glycerophosphoglycerol + H+ + Tetradecenoate (n-C14:1)  (cytosol)
   Genes: WP_008194915.1

85. Phosphatidate phosphatase (periplasmic, n-C14:1)
   H2O + 1,2-ditetradec-7-enoyl-sn-glycerol 3-phosphate => 1,2-Diacyl-sn-glycerol (ditetradec-7-enoyl, n-C14:1) + Phosphate  (periplasm)

86. Phosphatidylglycerol phosphate phosphatase (periplasm, n-C14:0), EC 3.1.3.27
   H2O + Phosphatidylglycerophosphate (didodecanoyl, n-C12:0) => Phosphatidylglycerol (didodecanoyl, n-C12:0) + Phosphate  (periplasm)

87. Cardiolipin synthase (periplasmic, n-C12:0)
   2 Phosphatidylglycerol (didodecanoyl, n-C12:0) <=> Cardiolipin (tetradodecanoyl, n-C12:0) + Glycerol  (periplasm)
   Genes: WP_008190413.1

88. Cardiolipin hydrolase (periplasm, n-C12:0)
   Cardiolipin (tetradodecanoyl, n-C12:0) + H2O => H+ + 1,2-didodecanoyl-sn-glycerol 3-phosphate + Phosphatidylglycerol (didodecanoyl, n-C12:0)  (periplasm)

89. Phospholipase A2 (phosphatidate, n-C12:0) (periplasm), EC 3.1.1.4
   H2O + 1,2-didodecanoyl-sn-glycerol 3-phosphate => 1-dodecanoyl-sn-glycerol 3-phosphate + Dodecanoate (n-C12:0) + H+  (periplasm)

90. Lysophospholipase L1 (2-acylglycerophosphotidate, n-C12:0) (periplasm), EC 3.1.1.5
   1-dodecanoyl-sn-glycerol 3-phosphate + H2O => Dodecanoate (n-C12:0) + Glycerol 3-phosphate + H+  (periplasm)
   Genes: WP_081450516.1

91. Phospholipase A1 (phosphatidylglycerol, n-C12:0) (periplasm)
   H2O + Phosphatidylglycerol (didodecanoyl, n-C12:0) => 2-Acyl-sn-glycero-3-phosphoglycerol (n-C12:0) + Dodecanoate (n-C12:0) + H+  (periplasm)

92. Cardiolipin synthase (periplasmic, n-C16:0)
   2 Phosphatidylglycerol (dihexadecanoyl, n-C16:0) <=> Cardiolipin (tetrahexadecanoyl, n-C16:0) + Glycerol  (periplasm)
   Genes: WP_008190413.1

93. Cardiolipin hydrolase (periplasm, n-C16:0)
   Cardiolipin (tetrahexadecanoyl, n-C16:0) + H2O => H+ + 1,2-dihexadecanoyl-sn-glycerol 3-phosphate + Phosphatidylglycerol (dihexadecanoyl, n-C16:0)  (periplasm)

94. Phospholipase A2 (phosphatidate, n-C16:0) (periplasm), EC 3.1.1.4
   H2O + 1,2-dihexadecanoyl-sn-glycerol 3-phosphate => 1-hexadecanoyl-sn-glycerol 3-phosphate + H+ + Hexadecanoate (n-C16:0)  (periplasm)

95. Lysophospholipase L1 (2-acylglycerophosphotidate, n-C16:0) (periplasm), EC 3.1.1.5
   1-hexadecanoyl-sn-glycerol 3-phosphate + H2O => Glycerol 3-phosphate + H+ + Hexadecanoate (n-C16:0)  (periplasm)
   Genes: WP_081450516.1

96. Phospholipase A1 (phosphatidylglycerol, n-C16:0) (periplasm)
   H2O + Phosphatidylglycerol (dihexadecanoyl, n-C16:0) => 2-Acyl-sn-glycero-3-phosphoglycerol (n-C16:0) + H+ + Hexadecanoate (n-C16:0)  (periplasm)

97. Cardiolipin synthase (periplasmic, n-C16:1)
   2 Phosphatidylglycerol (dihexadec-9-enoyl, n-C16:1) <=> Cardiolipin (tetrahexadec-9-enoyl, n-C16:1) + Glycerol  (periplasm)
   Genes: WP_008190413.1

98. Cardiolipin hydrolase (periplasm, n-C16:1)
   Cardiolipin (tetrahexadec-9-enoyl, n-C16:1) + H2O => H+ + 1,2-dihexadec-9-enoyl-sn-glycerol 3-phosphate + Phosphatidylglycerol (dihexadec-9-enoyl, n-C16:1)  (periplasm)

99. Phospholipase A2 (phosphatidate, n-C16:1) (periplasm)
   H2O + 1,2-dihexadec-9-enoyl-sn-glycerol 3-phosphate => 1-hexadec-9-enoyl-sn-glycerol 3-phosphate + H+ + Hexadecenoate (n-C16:1)  (periplasm)

100. Lysophospholipase L1 (2-acylglycerophosphotidate, n-C16:1) (periplasm)
   1-hexadec-9-enoyl-sn-glycerol 3-phosphate + H2O => Glycerol 3-phosphate + H+ + Hexadecenoate (n-C16:1)  (periplasm)
   Genes: WP_081450516.1

101. Phospholipase A1 (phosphatidylglycerol, n-C16:1) (periplasm)
   H2O + Phosphatidylglycerol (dihexadec-9-enoyl, n-C16:1) => 2-Acyl-sn-glycero-3-phosphoglycerol (n-C16:1) + H+ + Hexadecenoate (n-C16:1)  (periplasm)

102. Cardiolipin synthase (periplasmic, n-C18:0)
   2 Phosphatidylglycerol (dioctadecanoyl, n-C18:0) <=> Cardiolipin (tetraoctadecanoyl, n-C18:0) + Glycerol  (periplasm)
   Genes: WP_008190413.1

103. Cardiolipin hydrolase (periplasm, n-C18:0)
   Cardiolipin (tetraoctadecanoyl, n-C18:0) + H2O => H+ + 1,2-dioctadecanoyl-sn-glycerol 3-phosphate + Phosphatidylglycerol (dioctadecanoyl, n-C18:0)  (periplasm)

104. Phospholipase A2 (phosphatidate, n-C18:0) (periplasm), EC 3.1.1.4
   H2O + 1,2-dioctadecanoyl-sn-glycerol 3-phosphate => 1-octadecanoyl-sn-glycerol 3-phosphate + H+ + Octadecanoate (n-C18:0)  (periplasm)

105. Lysophospholipase L1 (2-acylglycerophosphotidate, n-C18:0) (periplasm), EC 3.1.1.5
   1-octadecanoyl-sn-glycerol 3-phosphate + H2O => Glycerol 3-phosphate + H+ + Octadecanoate (n-C18:0)  (periplasm)
   Genes: WP_081450516.1

106. Phospholipase A1 (phosphatidylglycerol, n-C18:0) (periplasm)
   H2O + Phosphatidylglycerol (dioctadecanoyl, n-C18:0) => 2-Acyl-sn-glycero-3-phosphoglycerol (n-C18:0) + H+ + Octadecanoate (n-C18:0)  (periplasm)

107. Cardiolipin synthase (periplasmic, n-C18:1)
   2 Phosphatidylglycerol (dioctadec-11-enoyl, n-C18:1) <=> Cardiolipin (tetraoctadec-11-enoyl, n-C18:1) + Glycerol  (periplasm)
   Genes: WP_008190413.1

108. Cardiolipin hydrolase (periplasm, n-C18:1)
   Cardiolipin (tetraoctadec-11-enoyl, n-C18:1) + H2O => H+ + 1,2-dioctadec-11-enoyl-sn-glycerol 3-phosphate + Phosphatidylglycerol (dioctadec-11-enoyl, n-C18:1)  (periplasm)

109. Phospholipase A2 (phosphatidate, n-C18:1) (periplasm)
   H2O + 1,2-dioctadec-11-enoyl-sn-glycerol 3-phosphate => 1-octadec-11-enoyl-sn-glycerol 3-phosphate + H+ + Octadecenoate (n-C18:1)  (periplasm)

110. Lysophospholipase L1 (2-acylglycerophosphotidate, n-C18:1) (periplasm)
   1-octadec-11-enoyl-sn-glycerol 3-phosphate + H2O => Glycerol 3-phosphate + H+ + Octadecenoate (n-C18:1)  (periplasm)
   Genes: WP_081450516.1

111. Phospholipase A2 (phosphatidylglycerol, n-C18:1) (periplasm)
   H2O + Phosphatidylglycerol (dioctadec-11-enoyl, n-C18:1) => 1-Acyl-sn-glycero-3-phosphoglycerol (n-C18:1) + H+ + Octadecenoate (n-C18:1)  (periplasm)

112. Lysophospholipase L1 (2-acylglycerophosphoglycerol, n-C18:1) (periplasm)
   1-Acyl-sn-glycero-3-phosphoglycerol (n-C18:1) + H2O => Glycerophosphoglycerol + H+ + Octadecenoate (n-C18:1)  (periplasm)
   Genes: WP_081450516.1

113. Phosphatidylglycerol phosphate phosphatase (periplasm, n-C14:0)
   H2O + Phosphatidylglycerophosphate (ditetradecanoyl, n-C14:0) => Phosphatidylglycerol (ditetradecanoyl, n-C14:0) + Phosphate  (periplasm)

114. Phospholipase A1 (phosphatidylglycerol, n-C14:0) (periplasm)
   H2O + Phosphatidylglycerol (ditetradecanoyl, n-C14:0) => 2-Acyl-sn-glycero-3-phosphoglycerol (n-C14:0) + H+ + Tetradecanoate (n-C14:0)  (periplasm)

115. Phosphatidylglycerol phosphate phosphatase (periplasm, n-C14:1)
   H2O + Phosphatidylglycerophosphate (ditetradec-7-enoyl, n-C14:1) => Phosphatidylglycerol (ditetradec-7-enoyl, n-C14:1) + Phosphate  (periplasm)

116. Phospholipase A1 (phosphatidylglycerol, n-C14:1) (periplasm)
   H2O + Phosphatidylglycerol (ditetradec-7-enoyl, n-C14:1) => 2-Acyl-sn-glycero-3-phosphoglycerol (n-C14:1) + H+ + Tetradecenoate (n-C14:1)  (periplasm)

117. Phosphatidylglycerol phosphate phosphatase (periplasm, n-C16:0), EC 3.1.3.27
   H2O + Phosphatidylglycerophosphate (dihexadecanoyl, n-C16:0) => Phosphatidylglycerol (dihexadecanoyl, n-C16:0) + Phosphate  (periplasm)

118. Phosphatidylglycerol phosphate phosphatase (periplasm, n-C16:1), EC 3.1.3.27
   H2O + Phosphatidylglycerophosphate (dihexadec-9-enoyl, n-C16:1) => Phosphatidylglycerol (dihexadec-9-enoyl, n-C16:1) + Phosphate  (periplasm)

119. Phosphatidylglycerol phosphate phosphatase (periplasm, n-C18:0), EC 3.1.3.27
   H2O + Phosphatidylglycerophosphate (dioctadecanoyl, n-C18:0) => Phosphatidylglycerol (dioctadecanoyl, n-C18:0) + Phosphate  (periplasm)

120. Phosphatidylglycerol phosphate phosphatase (periplasm, n-C18:1), EC 3.1.3.27
   H2O + Phosphatidylglycerophosphate (dioctadec-11-enoyl, n-C18:1) => Phosphatidylglycerol (dioctadec-11-enoyl, n-C18:1) + Phosphate  (periplasm)

121. Phospholipase A1 (phosphatidylethanolamine, n-C14:1) (periplasm)
   H2O + Phosphatidylethanolamine (ditetradec-7-enoyl, n-C14:1) => 2-Acyl-sn-glycero-3-phosphoethanolamine (n-C14:1) + H+ + Tetradecenoate (n-C14:1)  (periplasm)

122. Phospholipase A2 (phosphatidate, n-C14:0) (periplasm), EC 3.1.1.4
   H2O + 1,2-ditetradecanoyl-sn-glycerol 3-phosphate => 1-tetradecanoyl-sn-glycerol 3-phosphate + H+ + Tetradecanoate (n-C14:0)  (periplasm)

123. Lysophospholipase L1 (2-acylglycerophosphotidate, n-C14:0) (periplasm), EC 3.1.1.5
   1-tetradecanoyl-sn-glycerol 3-phosphate + H2O => Glycerol 3-phosphate + H+ + Tetradecanoate (n-C14:0)  (periplasm)
   Genes: WP_081450516.1

124. Phospholipase A2 (phosphatidylethanolamine, n-C12:0) (periplasm)
   H2O + Phosphatidylethanolamine (didodecanoyl, n-C12:0) => 1-Acyl-sn-glycero-3-phosphoethanolamine (n-C12:0) + Dodecanoate (n-C12:0) + H+  (periplasm)

125. Lysophospholipase L1 (2-acylglycerophosphoethanolamine, n-C12:0) (periplasm)
   1-Acyl-sn-glycero-3-phosphoethanolamine (n-C12:0) + H2O => Dodecanoate (n-C12:0) + Sn-Glycero-3-phosphoethanolamine + H+  (periplasm)
   Genes: WP_081450516.1

126. Phospholipase A2 (phosphatidylethanolamine, n-C14:0) (periplasm)
   H2O + Phosphatidylethanolamine (ditetradecanoyl, n-C14:0) => 1-Acyl-sn-glycero-3-phosphoethanolamine (n-C14:0) + H+ + Tetradecanoate (n-C14:0)  (periplasm)

127. Lysophospholipase L1 (2-acylglycerophosphoethanolamine, n-C14:0) (periplasm)
   1-Acyl-sn-glycero-3-phosphoethanolamine (n-C14:0) + H2O => Sn-Glycero-3-phosphoethanolamine + H+ + Tetradecanoate (n-C14:0)  (periplasm)
   Genes: WP_081450516.1

128. Phospholipase A2 (phosphatidylethanolamine, n-C16:0) (periplasm)
   H2O + Phosphatidylethanolamine (dihexadecanoyl, n-C16:0) => 1-Acyl-sn-glycero-3-phosphoethanolamine (n-C16:0) + H+ + Hexadecanoate (n-C16:0)  (periplasm)

129. Lysophospholipase L1 (2-acylglycerophosphoethanolamine, n-C16:0) (periplasm)
   1-Acyl-sn-glycero-3-phosphoethanolamine (n-C16:0) + H2O => Sn-Glycero-3-phosphoethanolamine + H+ + Hexadecanoate (n-C16:0)  (periplasm)
   Genes: WP_081450516.1

130. Phospholipase A2 (phosphatidylethanolamine, n-C16:1) (periplasm)
   H2O + Phosphatidylethanolamine (dihexadec-9enoyl, n-C16:1) => 1-Acyl-sn-glycero-3-phosphoethanolamine (n-C16:1) + H+ + Hexadecenoate (n-C16:1)  (periplasm)

131. Lysophospholipase L1 (2-acylglycerophosphoethanolamine, n-C16:1) (periplasm)
   1-Acyl-sn-glycero-3-phosphoethanolamine (n-C16:1) + H2O => Sn-Glycero-3-phosphoethanolamine + H+ + Hexadecenoate (n-C16:1)  (periplasm)
   Genes: WP_081450516.1

132. Phospholipase A2 (phosphatidylethanolamine, n-C18:0) (periplasm)
   H2O + Phosphatidylethanolamine (dioctadecanoyl, n-C18:0) => 1-Acyl-sn-glycero-3-phosphoethanolamine (n-C18:0) + H+ + Octadecanoate (n-C18:0)  (periplasm)

133. Lysophospholipase L1 (2-acylglycerophosphoethanolamine, n-C18:0) (periplasm)
   1-Acyl-sn-glycero-3-phosphoethanolamine (n-C18:0) + H2O => Sn-Glycero-3-phosphoethanolamine + H+ + Octadecanoate (n-C18:0)  (periplasm)
   Genes: WP_081450516.1

134. Phospholipase A2 (phosphatidylethanolamine, n-C18:1) (periplasm)
   H2O + Phosphatidylethanolamine (dioctadec-11-enoyl, n-C18:1) => 1-Acyl-sn-glycero-3-phosphoethanolamine (n-C18:1) + H+ + Octadecenoate (n-C18:1)  (periplasm)

135. Lysophospholipase L1 (2-acylglycerophosphoethanolamine, n-C18:1) (periplasm)
   1-Acyl-sn-glycero-3-phosphoethanolamine (n-C18:1) + H2O => Sn-Glycero-3-phosphoethanolamine + H+ + Octadecenoate (n-C18:1)  (periplasm)
   Genes: WP_081450516.1